Riboflavin metabolism - Sphingomonas aliaeris
KEGG pathway sari00740
Organism: Sphingomonas aliaeris (Prokaryotes > Bacteria > Alphaproteobacteria > Sphingomonas)
Derived from the reference map by orthology, which does not show that the pathway is active here.
Class: Metabolism > Metabolism of cofactors and vitamins

## Riboflavin biosynthesis, plants and bacteria, GTP => riboflavin/FMN/FAD (module M00125, partly present)
1. GTP => 2,5-Diamino-6-(5-phospho-D-ribosylamino)pyrimidin-4(3H)-one. GTP + 4 H2O <=> Formate + 2,5-Diamino-6-(5-phospho-D-ribosylamino)pyrimidin-4(3H)-one + 2 Orthophosphate (R00425, EC 3.5.4.25). Catalysed by GTP cyclohydrolase II: ribA (H5J25_17865); 3,4-dihydroxy 2-butanone 4-phosphate synthase / GTP cyclohydrolase II: ribB (H5J25_00270).
2. 2,5-Diamino-6-(5-phospho-D-ribosylamino)pyrimidin-4(3H)-one => 5-Amino-6-(5'-phosphoribosylamino)uracil. 2,5-Diamino-6-(5-phospho-D-ribosylamino)pyrimidin-4(3H)-one + H2O <=> 5-Amino-6-(5'-phosphoribosylamino)uracil + Ammonia (R03459, EC 3.5.4.26). Catalysed by diaminohydroxyphosphoribosylaminopyrimidine deaminase / 5-amino-6-(5-phosphoribosylamino)uracil reductase: ribD (H5J25_17535).
3. 5-Amino-6-(5'-phosphoribosylamino)uracil => 5-Amino-6-(5'-phospho-D-ribitylamino)uracil. 5-Amino-6-(5'-phospho-D-ribitylamino)uracil + NADP+ <=> 5-Amino-6-(5'-phosphoribosylamino)uracil + NADPH + H+ (R03458, EC 1.1.1.193). Catalysed by diaminohydroxyphosphoribosylaminopyrimidine deaminase / 5-amino-6-(5-phosphoribosylamino)uracil reductase: ribD.
4. 5-Amino-6-(5'-phospho-D-ribitylamino)uracil => 5-Amino-6-(1-D-ribitylamino)uracil. Reaction R07280. No gene is listed for this step.
5. New starting compound: D-Ribulose 5-phosphate => L-3,4-Dihydroxybutan-2-one 4-phosphate. D-Ribulose 5-phosphate <=> L-3,4-Dihydroxybutan-2-one 4-phosphate + Formate (R07281, EC 4.1.99.12). Catalysed by 3,4-dihydroxy 2-butanone 4-phosphate synthase / GTP cyclohydrolase II: ribB.
6. 5-Amino-6-(1-D-ribitylamino)uracil + L-3,4-Dihydroxybutan-2-one 4-phosphate => 6,7-Dimethyl-8-(D-ribityl)lumazine. 5-Amino-6-(1-D-ribitylamino)uracil + L-3,4-Dihydroxybutan-2-one 4-phosphate <=> 6,7-Dimethyl-8-(D-ribityl)lumazine + 2 H2O + Orthophosphate (R04457, EC 2.5.1.78). Catalysed by 6,7-dimethyl-8-ribityllumazine synthase: H5J25_17545.
7. 6,7-Dimethyl-8-(D-ribityl)lumazine => Riboflavin. 2 6,7-Dimethyl-8-(D-ribityl)lumazine <=> Riboflavin + 5-Amino-6-(1-D-ribitylamino)uracil (R00066, EC 2.5.1.9). Catalysed by riboflavin synthase: H5J25_17540.
8. Riboflavin => FMN. ATP + Riboflavin <=> ADP + FMN (R00549, EC 2.7.1.26). Catalysed by riboflavin kinase / FMN adenylyltransferase: H5J25_06405.
9. FMN => FAD. ATP + FMN <=> Diphosphate + FAD (R00161, EC 2.7.7.2). Catalysed by riboflavin kinase / FMN adenylyltransferase: H5J25_06405.

## Further reactions
- FMN => Reduced FMN. Reduced FMN + NADP+ <=> FMN + NADPH + H+ (R05706, EC 1.5.1.38). Catalysed by FMN reductase: H5J25_01160.
- Dimethylallyl diphosphate => Dimethylallyl phosphate. Dimethylallyl diphosphate + H2O <=> Dimethylallyl phosphate + Orthophosphate (R12896, EC 3.6.1.-). Catalysed by ADP-ribose diphosphatase: H5J25_03400.
